Protein homeostasis > proteolysis > serine-type peptidase activities > S28-class serine carboxypeptidase
Calamus simplicifolius, MapMan bin assignment (PLAZA 5.0)

Identifier: 19.4.2.7
Parent bin: Protein homeostasis > proteolysis > serine-type peptidase activities

Genes assigned to this bin (12):
CALSI_Maker00000030, CALSI_Maker00016144, CALSI_Maker00016148, CALSI_Maker00024399, CALSI_Maker00024807, CALSI_Maker00024820, CALSI_Maker00024825, CALSI_Maker00028747, CALSI_Maker00031026, CALSI_Maker00031029, CALSI_Maker00033383, CALSI_Maker00034565
